L-arginine biosynthesis in Hydrogenophilus thermoluteolus

Class: Amino-acid biosynthesis. Proteins placed by automatic annotation (unreviewed entries).

Sub-pathway: N(2)-acetyl-L-ornithine from L-glutamate
Step 1 of 4: amino-acid N-acetyltransferase (EC 2.3.1.1). Genes: argA (HPTL_1680, A0A2Z6E010)
  L-glutamate + acetyl-CoA = N-acetyl-L-glutamate + CoA + H(+) [RHEA:24292]
Step 1 of 4: amino-acid N-acetyltransferase (EC 2.3.1.1); glutamate N-acetyltransferase (EC 2.3.1.35). Genes: argJ (HPTL_0781, A0A2Z6DXJ3)
  L-glutamate + acetyl-CoA = N-acetyl-L-glutamate + CoA + H(+) [RHEA:24292]
  N(2)-acetyl-L-ornithine + L-glutamate = N-acetyl-L-glutamate + L-ornithine [RHEA:15349]
Step 2 of 4: acetylglutamate kinase (EC 2.7.2.8). Genes: argB (HPTL_1277, A0A2Z6DYF1)
  N-acetyl-L-glutamate + ATP = N-acetyl-L-glutamyl 5-phosphate + ADP [RHEA:14629]
Step 3 of 4: N-acetyl-gamma-glutamyl-phosphate reductase (EC 1.2.1.38). Genes: argC (HPTL_0622, A0A2Z6DWQ7)
  N-acetyl-L-glutamate 5-semialdehyde + phosphate + NADP(+) = N-acetyl-L-glutamyl 5-phosphate + NADPH + H(+) [RHEA:21588]
Step 4 of 4: acetylornithine transaminase (EC 2.6.1.11). Genes: argD (HPTL_0447, A0A2Z6DWD6)
  N(2)-acetyl-L-ornithine + 2-oxoglutarate = N-acetyl-L-glutamate 5-semialdehyde + L-glutamate [RHEA:18049]

Sub-pathway: carbamoyl phosphate from bicarbonate
Step 1 of 1: carbamoyl-phosphate synthase (glutamine-hydrolyzing) (EC 6.3.5.5). Genes: carA (HPTL_1191, A0A2Z6DYX3)
  hydrogencarbonate + L-glutamine + 2 ATP + H2O = carbamoyl phosphate + L-glutamate + 2 ADP + phosphate + 2 H(+) [RHEA:18633]
  L-glutamine + H2O = L-glutamate + NH4(+) [RHEA:15889]
Step 1 of 1: carbamoyl-phosphate synthase (glutamine-hydrolyzing) (EC 6.3.5.5); carbamoyl-phosphate synthase (ammonia) (EC 6.3.4.16). Genes: carB (HPTL_1190, A0A2Z6DY62)
  hydrogencarbonate + L-glutamine + 2 ATP + H2O = carbamoyl phosphate + L-glutamate + 2 ADP + phosphate + 2 H(+) [RHEA:18633]
  hydrogencarbonate + NH4(+) + 2 ATP = carbamoyl phosphate + 2 ADP + phosphate + 2 H(+) [RHEA:18029]

Sub-pathway: L-arginine from L-ornithine and carbamoyl phosphate
Step 2 of 3: argininosuccinate synthase (EC 6.3.4.5). Genes: argG (HPTL_0451, A0A2Z6DWK8)
  L-citrulline + L-aspartate + ATP = 2-(N(omega)-L-arginino)succinate + AMP + diphosphate + H(+) [RHEA:10932]
Step 3 of 3: argininosuccinate lyase (EC 4.3.2.1). Genes: argH (HPTL_0564, A0A2Z6DWP3)
  2-(N(omega)-L-arginino)succinate = fumarate + L-arginine [RHEA:24020]
